Glycerol degradation via glycerol kinase pathway in Vreelandella azerica

Class: Polyol metabolism. Proteins placed by automatic annotation (unreviewed entries).

Sub-pathway: sn-glycerol 3-phosphate from glycerol
Step 1 of 1: glycerol kinase (EC 2.7.1.30). Genes: glpK (HLB35_11075, A0A7Y3TXR6)
  glycerol + ATP = sn-glycerol 3-phosphate + ADP + H(+) [RHEA:21644]
